# Phytohormone action > signalling peptides

Organism: Davidia involucrata
Source: MapMan bin assignment (PLAZA 5.0)

Phytohormone action > signalling peptides > NCRP (non-cysteine-rich-peptide) category (129):
- Dinv20621
- Dinv28153
- Dinv42780
- Dinv13103
- Dinv30038
- Dinv21253
- Dinv44905
- Dinv38282
- Dinv44123
- Dinv17359
- Dinv23490
- Dinv30186
- Dinv42775
- Dinv16575
- Dinv42774
- Dinv02475
- Dinv34826
- Dinv44936
- Dinv22707
- Dinv26871
- Dinv01136
- Dinv15959
- Dinv44210
- Dinv20188
- Dinv43327
- Dinv41781
- Dinv43322
- Dinv23183
- Dinv19208
- Dinv18237
- Dinv26983
- Dinv33878
- Dinv41046
- Dinv23040
- Dinv35197
- Dinv13102
- Dinv11605
- Dinv11765
- Dinv43319
- Dinv04656
- Dinv13100
- Dinv38248
- Dinv13104
- Dinv39126
- Dinv39336
- Dinv30037
- Dinv39872
- Dinv19852
- Dinv42777
- Dinv39922
- Dinv08141
- Dinv22030
- Dinv16070
- Dinv26529
- Dinv22212
- Dinv36581
- Dinv18344
- Dinv14929
- Dinv44126
- Dinv44903
- Dinv17877
- Dinv43325
- Dinv17880
- Dinv36900
- Dinv09540
- Dinv43324
- Dinv15958
- Dinv43320
- Dinv25890
- Dinv25822
- Dinv42779
- Dinv19830
- Dinv43677
- Dinv41301
- Dinv39871
- Dinv13105
- Dinv12752
- Dinv37409
- Dinv33690
- Dinv41432
- Dinv25999
- Dinv11202
- Dinv29971
- Dinv16315
- Dinv41026
- Dinv26955
- Dinv22027
- Dinv15557
- Dinv31145
- Dinv27933
- Dinv18238
- Dinv06855
- Dinv38564
- Dinv15004
- Dinv29970
- Dinv21618
- Dinv40605
- Dinv18371
- Dinv15573
- Dinv02933
- Dinv42781
- Dinv42776
- Dinv43326
- Dinv42040
- Dinv16847
- Dinv37809
- Dinv26352
- Dinv26032
- Dinv07910
- Dinv15171
- Dinv26058
- Dinv42782
- Dinv15364
- Dinv41551
- Dinv29425
- Dinv44970
- Dinv28154
- Dinv25486
- Dinv39247
- Dinv07908
- Dinv41547
- Dinv05773
- Dinv43178
- Dinv43321
- Dinv41113
- Dinv43323
- Dinv30040
- Dinv42778
- Dinv24933

Phytohormone action > signalling peptides > CRP (cysteine-rich-peptide) category (80):
Dinv26977 Dinv30041 Dinv25879 Dinv40782 Dinv17323 Dinv19033 Dinv34921 Dinv27197 Dinv40573 Dinv20129 Dinv26421 Dinv05596 Dinv34927 Dinv44382 Dinv42236 Dinv19718 Dinv35246 Dinv04735 Dinv38712 Dinv33839 Dinv33841 Dinv09176 Dinv12268 Dinv39235 Dinv44367
Dinv38125 Dinv00750 Dinv16743 Dinv38183 Dinv33850 Dinv20184 Dinv08332 Dinv28817 Dinv05824 Dinv33759 Dinv01224 Dinv15588 Dinv15596 Dinv36784 Dinv20086 Dinv29741 Dinv14043 Dinv20088 Dinv31114 Dinv30805 Dinv02717 Dinv38165 Dinv23680 Dinv29994 Dinv44989
Dinv19647 Dinv28720 Dinv28210 Dinv39838 Dinv22940 Dinv31842 Dinv20093 Dinv31392 Dinv44574 Dinv13213 Dinv20087 Dinv20694 Dinv40378 Dinv36203 Dinv16960 Dinv22382 Dinv40341 Dinv01638 Dinv13928 Dinv25357 Dinv30607 Dinv29759 Dinv37897 Dinv23066 Dinv41979
Dinv14922 Dinv40787 Dinv34922 Dinv44720 Dinv24906

Identifier: 11.10
Parent bin: Phytohormone action
Child terms with annotated genes: Phytohormone action > signalling peptides > NCRP (non-cysteine-rich-peptide) category (129); Phytohormone action > signalling peptides > CRP (cysteine-rich-peptide) category (80)
